# Photosynthesis > photophosphorylation > chlororespiration > NADH dehydrogenase-like (NDH) complex > subcomplex A > component NdhL

Organism: Erigeron canadensis
Source: MapMan bin assignment (PLAZA 5.0)

Genes assigned to this bin (1):
- ECA233G5235

Identifier: 1.1.8.1.2.5
Parent bin: Photosynthesis > photophosphorylation > chlororespiration > NADH dehydrogenase-like (NDH) complex > subcomplex A
